# Protein biosynthesis > organelle machinery > mitochondrial ribosome > large ribosomal subunit proteome > component mtRPL23

Organism: Musa acuminata
Source: MapMan bin assignment (PLAZA 5.0)

Genes assigned to this bin (1):
- Ma10_g19100

Identifier: 17.7.1.1.22
Parent bin: Protein biosynthesis > organelle machinery > mitochondrial ribosome > large ribosomal subunit proteome
